Pathway: Neomycin, kanamycin and gentamicin biosynthesis - Monodelphis domestica (gray short-tailed opossum)
KEGG pathway mdo00524
Organism: Monodelphis domestica (gray short-tailed opossum) (Eukaryotes > Animals > Mammals > Didelphimorphia)
Genes are placed on KEGG's reference pathway by orthology. The organism may not use every step.
Class: Metabolism > Biosynthesis of other secondary metabolites

[Reactions]
* D-Glucose => D-Glucose 6-phosphate. ATP + D-Glucose <=> ADP + D-Glucose 6-phosphate (R00299, EC 2.7.1.1, 2.7.1.2). Catalysed by hexokinase: HK2 (100032849), HK3 (100031793), HK1 (100031311), HKDC1 (100015984); glucokinase: GCK (100030125).
